# geleophysic dysplasia 2

Organism: Mus musculus
Source: Rat Genome Database disease ontology annotations
Evidence codes: ISO sequence orthology

A geleophysic dysplasia that has material basis in heterozygous mutation in exon 41 or 42 of the FBN1 gene on chromosome 15q21.1.

Genes annotated directly (1):
- Fbn1 (fibrillin 1): ISO from OMIM; ISO from ClinVar PMID:10464652

Identifier: DOID:0111726
Synonyms: GPHYSD2
Parent terms: is a autosomal dominant disease; is a geleophysic dysplasia
